Organism: Oryza meridionalis

Inferred computationally, by protein orthology, from the curated rice pathway; names of forms and residue numbers follow that pathway's proteins.

Steps (the source gives no order; links and order are inferred where one step's product is used by another):

Reaction 1: Localization of GRF10
Equation: OMERI02G27040 [cytosol] → OMERI02G27040 [nucleoplasm]
Followed by: step 2

Reaction 2: GRF10:GIF1 complex formation
Equation: OMERI03G29750 + OMERI02G27040 → GRF10:GIF1 complex
Compartment: nucleoplasm
Where:
  GRF10:GIF1 complex = complex of OMERI03G29750, OMERI02G27040

Reaction 3: Localization of GRF6
Equation: OMERI03G29560 [cytosol] → OMERI03G29560 [nucleoplasm]
Followed by: step 4

Reaction 4: GRF6:GIF1 complex formation
Equation: OMERI03G29750 + OMERI03G29560 → GRF6:GIF1 complex
Compartment: nucleoplasm
Where:
  GRF6:GIF1 complex = complex of OMERI03G29750, OMERI03G29560

Reaction 5: Localization of IDS1
Equation: OMERI03G35820 [cytosol] → OMERI03G35820 [nucleoplasm]
Followed by: step 6

Reaction 6: IDS1:ASP1 complex formation
Equation: OMERI08G03930 + OMERI03G35820 → IDS1:ASP1 complex
Compartment: nucleoplasm
Where:
  IDS1:ASP1 complex = complex of OMERI08G03930, OMERI03G35820

Reaction 7: Localization of SNB
Equation: OMERI07G06850 [cytosol] → OMERI07G06850 [nucleoplasm]
Followed by: step 8

Reaction 8: SNB:ASP1 complex formation
Equation: OMERI08G03930 + OMERI07G06850 → SNB:ASP1 complex
Compartment: nucleoplasm
Where:
  SNB:ASP1 complex = complex of OMERI07G06850, OMERI08G03930

Reaction 9: Localization of GAMYB
Equation: OMERI01G31990 [cytosol] → OMERI01G31990 [nucleoplasm]

Reaction 10: Localization of SPL17
Equation: OMERI09G11520 [cytosol] → OMERI09G11520 [nucleoplasm]

Reaction 11: Conversion of inactive cytokinin to active cytokinin
Equation: H2O + 9-ribosyl-trans-zeatin 5'-phosphate [cytosol] → trans-zeatin [cytosol] + D-ribose 5-phosphate [cytosol]
Enzyme or catalyst: OMERI01G19440 [cytosol], hydrolase activity, hydrolyzing N-glycosyl compounds (EC 3.2.2)
Where:
  D-ribose 5-phosphate = D-ribofuranose 5-phosphate(2-)

Reaction 12: Localization of AFB2
Equation: OMERI03G17020 [cytosol] → OMERI03G17020 [nucleoplasm]

Reaction 13: Localization of TIR1
Equation: OMERI05G03470 [cytosol] → OMERI05G03470 [nucleoplasm]

Genes (11): OMERI01G19440, OMERI01G31990, OMERI02G27040, OMERI03G17020, OMERI03G29560, OMERI03G29750, OMERI03G35820, OMERI05G03470, OMERI07G06850, OMERI08G03930, OMERI09G11520

Pathway: Reproductive meristem phase change
Plant Reactome R-OME-9608575; GO: vegetative to reproductive phase transition of meristem (GO:0010228)

Part of: Reproductive structure development